Organism: Spirodela polyrhiza
Source: MapMan bin assignment (PLAZA 5.0)

Genes assigned to this bin (1):
- Spipo21G0021800

MapMan bin: Protein homeostasis > protein quality control > ER Quality Control (ERQC) machinery > calnexin/calreticulin chaperone system > UDP-glucose glycoprotein glucosyltransferase (UGGT)
Identifier: 19.1.1.1.2
Parent bin: Protein homeostasis > protein quality control > ER Quality Control (ERQC) machinery > calnexin/calreticulin chaperone system
